Photosystem I in Paraflavitalea soli 5GH32-13

Genome GCF_003555545.1 (Bacteroidota); 1 of 17 orthologous groups present.

- Ycf37, Photosystem I assembly protein Ycf37, contains TPR repeats (COG5714): D3H65_RS15065 (WP_119051103.1, 311 aa), D3H65_RS28365 (WP_119053530.1, 552 aa), D3H65_RS31130 (WP_119054055.1, 332 aa)
Not found in this genome: PsaA (COG5701), PsaB (COG5702), PsaC (COG5703), PsaD (COG5704), PsaE (COG5705), PsaF (COG5706), PsaI (COG5707), PsaJ (COG5708), PsaK (COG5709), PsaL (COG5710), PsaM (COG5711), Ycf4 (COG5712), Ycf3 (COG5713), Ycf33 (COG5715), LHCA5 (COG5743), PsaX (COG5745)
